EMBL GEMs Saccharopolyspora flava DSM 44771: Oxidative Phosphorylation
Organism: Saccharopolyspora flava DSM 44771
16 reactions and 46 genes.
The model file names no subsystems; reactions are grouped by the subsystem or pathway that their identifiers have in BiGG, VMH, KEGG or MetaCyc, so a group may be only a fragment of its pathway.

reaction | equation | compartment | EC | gene rule | PMID
Cytochrome oxidase bd (ubiquinol-8: 2 protons) | 2 H+ [cytosol] + 0.5 O2 [cytosol] + Ubiquinol-8 [cytosol] => H2O [cytosol] + Ubiquinone-8 [cytosol] + 2 H+ [extracellular space] | several | - | WP_093416032.1 and WP_093419396.1 and WP_093419398.1 and WP_093420072.1 | -
Glucose dehydrogenase (ubiquinone-8 as acceptor) (periplasm) | Ubiquinone-8 [cytosol] + D-Glucose [periplasm] + H2O [periplasm] => Ubiquinol-8 [cytosol] + D-Gluconate [periplasm] + H+ [periplasm] | several | - | WP_093414601.1 or WP_093420404.1 | -
L-Lactate dehydrogenase (ubiquinone) | L-Lactate + Ubiquinone-8 => Pyruvate + Ubiquinol-8 | cytosol | 1.1.2.3 | WP_093417416.1 or (WP_093418525.1 and WP_093418527.1 and WP_093419262.1) | -
Pyruvate oxidase | H2O + Pyruvate + Ubiquinone-8 => Acetate + CO2 + Ubiquinol-8 | cytosol | - | WP_093414805.1 | -
L-Lactate dehydrogenase (menaquinone) | L-Lactate + Menaquinone 8 => Menaquinol 8 + Pyruvate | cytosol | 1.1.2.3 | WP_093417416.1 or (WP_093418525.1 and WP_093418527.1 and WP_093419262.1) | -
NADH dehydrogenase (menaquinone-8 & 0 protons) | H+ + Menaquinone 8 + NADH => Menaquinol 8 + NAD+ | cytosol | - | WP_093414909.1 or WP_093423416.1 or (WP_093412893.1 and WP_093414271.1 and WP_093414272.1 and WP_093414274.1 and WP_093414275.1 and WP_093414277.1 and WP_093414280.1 and WP_093414282.1 and WP_093414284.1 and WP_093414286.1 and WP_093414288.1 and WP_093414714.1 and WP_093414715.1 and WP_093414717.1) | -
NADH2r | H+ + NADH + Ubiquinone => NAD+ + Ubiquinol | cytosol | - | WP_093412893.1 and WP_093414271.1 and WP_093414272.1 and WP_093414274.1 and WP_093414275.1 and WP_093414277.1 and WP_093414280.1 and WP_093414282.1 and WP_093414284.1 and WP_093414286.1 and WP_093414288.1 and WP_093414714.1 and WP_093414715.1 and WP_093414717.1 | -
NADH dehydrogenase (ubiquinone-8 ) | H+ + NADH + Ubiquinone-8 => NAD+ + Ubiquinol-8 | cytosol | - | WP_093414909.1 or (WP_093412893.1 and WP_093414271.1 and WP_093414272.1 and WP_093414274.1 and WP_093414275.1 and WP_093414277.1 and WP_093414280.1 and WP_093414282.1 and WP_093414284.1 and WP_093414286.1 and WP_093414288.1 and WP_093414714.1 and WP_093414715.1 and WP_093414717.1) | -
NADH dehydrogenase (demethylmenaquinone-8 & 0 protons) | 2-Demethylmenaquinone 8 + H+ + NADH => 2-Demethylmenaquinol 8 + NAD+ | cytosol | - | WP_093414909.1 or (WP_093412893.1 and WP_093414271.1 and WP_093414272.1 and WP_093414274.1 and WP_093414275.1 and WP_093414277.1 and WP_093414280.1 and WP_093414282.1 and WP_093414284.1 and WP_093414286.1 and WP_093414288.1 and WP_093414714.1 and WP_093414715.1 and WP_093414717.1) | -
NADPH Quinone Reductase (Ubiquinone-8) | H+ + NADPH + Ubiquinone-8 => NADP+ + Ubiquinol-8 | cytosol | - | WP_093417126.1 | -
NADPH Quinone Reductase (Menaquinone-8) | H+ + Menaquinone 8 + NADPH => Menaquinol 8 + NADP+ | cytosol | - | WP_093423416.1 | -
Nitrite Reductase (NADH) | 5 H+ + 3 NADH + Nitrite => 2 H2O + 3 NAD+ + Ammonium | cytosol | 1.7.1.4 | (WP_093415857.1 and WP_093418821.1) or (WP_093418816.1 and WP_093418819.1 and WP_093421007.1) | -
QRr | H+ + NADPH + Ubiquinone => NADP+ + Ubiquinol | cytosol | - | WP_093423048.1 | -
Thioredoxin reductase (NADPH) | H+ + NADPH + Oxidized thioredoxin => NADP+ + Reduced thioredoxin | cytosol | 1.8.1.9 | WP_093414608.1 or WP_093415131.1 or WP_093418842.1 or WP_093419176.1 or WP_093419609.1 | -
CYO1a | 2 H+ [cytosol] + 2 Ferricytochrome c [cytosol] + Ubiquinol [cytosol] => 2 H+ [extracellular space] + 2 Ferrocytochrome c C42H53FeN8O6S2 [cytosol] + Ubiquinone [cytosol] | several | - | WP_093416745.1 and WP_093416747.1 and WP_093416750.1 | -
CYO1b | 0.5 O2 + 2 Ferrocytochrome c C42H53FeN8O6S2 => H2O + 2 Ferricytochrome c | cytosol | - | WP_093414435.1 and WP_093416752.1 and WP_093417087.1 and WP_093417123.1 | -

Genes: WP_093416745.1, WP_093416747.1, WP_093416750.1, WP_093414435.1, WP_093416752.1, WP_093417087.1, WP_093417123.1, WP_093416032.1, WP_093419396.1, WP_093419398.1, WP_093420072.1, WP_093414601.1, WP_093420404.1, WP_093417416.1, WP_093418525.1, WP_093418527.1, WP_093419262.1, WP_093414909.1, WP_093423416.1, WP_093412893.1, WP_093414271.1, WP_093414272.1, WP_093414274.1, WP_093414275.1, WP_093414277.1, WP_093414280.1, WP_093414282.1, WP_093414284.1, WP_093414286.1, WP_093414288.1, WP_093414714.1, WP_093414715.1, WP_093414717.1, WP_093417126.1, WP_093415857.1, WP_093418821.1, WP_093418816.1, WP_093418819.1, WP_093421007.1, WP_093414805.1, WP_093423048.1, WP_093414608.1, WP_093415131.1, WP_093418842.1, WP_093419176.1, WP_093419609.1